N(7)-methylguanine-tRNA biosynthesis in Podospora anserina S mat+

Class: tRNA modification. Proteins placed by automatic annotation (unreviewed entries).

Other members. Genes: A0A090D439
